A KEGG organism pathway
Organism: Helicobacter mustelae (Prokaryotes > Bacteria > Campylobacterota > Helicobacter)
The steps and any description are KEGG's general ones. This genome's genes are matched to them by orthology.

Genes:
HMU01440: putative NTPase [K08311; EC 3.6.1.-]
eno (HMU01860): enolase [K01689; EC 4.2.1.11]
pnp (HMU07470): polyribonucleotide nucleotidyltransferase [K00962; EC 2.7.7.8]
HMU12560: putative ribonuclease [K12573; EC 3.1.13.1]
deaD (HMU13030): DEAD box helicase family protein [K05592; EC 5.6.2.7]
rho (HMU08510): transcription termination factor [K03628]
HMU13250: putative HD/HDIG/KH domain protein [K18682; EC 3.1.-.-]
HMU00370: Putative metallo-beta-lactamase [K12574; EC 3.1.-.-]
dnaK (HMU06570): heat shock protein dnaK [K04043]
groEL (HMU04000): 60 kD chaperonin (cpn60) [K04077; EC 5.6.1.7]
ppk (HMU02410): polyphosphate kinase [K00937; EC 2.7.4.1]
HMU03270: putative poly(A) polymerase [K00970; EC 2.7.7.19]

Name of this pathway: RNA degradation - Helicobacter mustelae
KEGG pathway hms03018
Class: Genetic Information Processing > Folding, sorting and degradation

The correct processing, quality control and turnover of cellular RNA molecules are critical to many aspects in the expression of genetic information. In eukaryotes, two major pathways of mRNA decay exist and both pathways are initiated by poly(A) shortening of the mRNA. In the 5' to 3' pathway, this is followed by decapping which then permits the 5' to 3' exonucleolytic degradation of transcripts. In the 3' to 5' pathway, the exosome, a large multisubunit complex, plays a key role. The exosome exists in archaeal cells, too. In bacteria, endoribonuclease E, a key enzyme involved in RNA decay and processing, organizes a protein complex called degradosome. RNase E or R interacts with the phosphate-dependent exoribonuclease polynucleotide phosphorylase, DEAD-box helicases, and additional factors in the RNA-degrading complex.
